Organism: Panicum hallii
Source: MapMan bin assignment (PLAZA 5.0)

Genes assigned to this bin (4):
Pahal.6G007100, Pahal.4G294400, Pahal.1G422900, Pahal.9G581100

MapMan bin: Multi-process regulation > phosphatidylinositol and inositol phosphate system > degradation > SAC phosphoinositide phosphatase activities > SAC-group-I phosphoinositide 3,5-phosphatase
Identifier: 27.5.2.7.1
Parent bin: Multi-process regulation > phosphatidylinositol and inositol phosphate system > degradation > SAC phosphoinositide phosphatase activities
